One subsystem of EMBL GEMs Massilia namucuonensis CGMCC 1 11014, a genome-scale metabolic model of Massilia namucuonensis CGMCC 1 11014: 12 reactions and 23 genes.
The model file names no subsystems; reactions are grouped by the subsystem or pathway that their identifiers have in BiGG, VMH, KEGG or MetaCyc, so a group may be only a fragment of its pathway.

1. Alanyl aminopeptidase (cys-gly), EC 3.4.13.18
   Cys-Gly + H2O => L-Cysteine + Glycine  (cytosol)
   Genes: WP_093553427.1 or WP_093556341.1 or WP_093558167.1 or WP_093559982.1

2. Cysteine Desulfhydrase, EC 4.4.1.8
   L-Cysteine + H2O => Hydrogen sulfide + Ammonium + Pyruvate  (cytosol)
   Genes: WP_093558074.1

3. Cysteine synthase, EC 2.5.1.65
   O-Acetyl-L-serine + Hydrogen sulfide => Acetate + L-Cysteine + H+  (cytosol)
   Genes: WP_093555055.1 or WP_093555468.1 or WP_093557046.1

4. Cysteine desulfurase
   L-Cysteine => L-Alanine + Sulfur  (cytosol)
   Genes: WP_093556341.1

5. Sulfate adenyltransferase, EC 2.7.7.4
   ATP + GTP + H2O + Sulfate => Adenosine 5'-phosphosulfate + GDP + Phosphate + Diphosphate  (cytosol)
   Genes: WP_093558081.1 or (WP_093559994.1 and WP_093559996.1) or (WP_093559994.1 and WP_093561341.1)

6. Adenylyl-sulfate kinase, EC 2.7.1.25
   Adenosine 5'-phosphosulfate + ATP => ADP + H+ + 3'-Phosphoadenylyl sulfate  (cytosol)
   Genes: WP_093555260.1 or WP_093559097.1 or WP_093560517.1 or (WP_093559994.1 and WP_093559996.1)

7. Phosphoadenylyl-sulfate reductase (thioredoxin), EC 1.8.4.8
   3'-Phosphoadenylyl sulfate + Reduced thioredoxin => 2 H+ + Adenosine 3',5'-bisphosphate + Sulfite + Oxidized thioredoxin  (cytosol)
   Genes: WP_093556417.1

8. 3',5'-bisphosphate nucleotidase, EC 3.1.3.7
   H2O + Adenosine 3',5'-bisphosphate => AMP + Phosphate  (cytosol)

9. Phosphoadenylyl-sulfate reductase (glutaredoxin), EC 1.8.4.8
   Glutaredoxin (reduced) + 3'-Phosphoadenylyl sulfate => Glutaredoxin (oxidized) + 2 H+ + Adenosine 3',5'-bisphosphate + Sulfite  (cytosol)
   Genes: WP_093557566.1 or WP_093558556.1

10. Serine O-acetyltransferase, EC 2.3.1.30
   Acetyl-CoA + L-Serine <=> O-Acetyl-L-serine + CoA  (cytosol)
   Genes: WP_093554434.1 or WP_093555461.1 or WP_093556716.1 or WP_093561638.1

11. O-acetyl-L-serine sulfhydrylase, EC 2.5.1.47
   O-Acetyl-L-serine + Thiosulfate => Acetate + S-Sulfo-L-cysteine  (cytosol)
   Genes: WP_093557497.1

12. S-sulfo-L-cysteine sulfite lyase
   2 Reduced glutathione + S-Sulfo-L-cysteine => L-Cysteine + Oxidized glutathione + H+ + Sulfite  (cytosol)

Genes: WP_093555260.1, WP_093559097.1, WP_093560517.1, WP_093559994.1, WP_093559996.1, WP_093553427.1, WP_093556341.1, WP_093558167.1, WP_093559982.1, WP_093558074.1, WP_093555055.1, WP_093555468.1, WP_093557046.1, WP_093556417.1, WP_093557566.1, WP_093558556.1, WP_093558081.1, WP_093561341.1, WP_093554434.1, WP_093555461.1, WP_093556716.1, WP_093561638.1, WP_093557497.1

Subsystem: Cysteine Metabolism